D-alanine biosynthesis in Echinicola vietnamensis DSM 17526

Class: Amino-acid biosynthesis. Proteins placed by automatic annotation (unreviewed entries).

Sub-pathway: D-alanine from L-alanine
Step 1 of 1: alanine racemase (EC 5.1.1.1). Genes: Echvi_1490 (L0FYB9), Echvi_1545 (L0FYT8)
  L-alanine = D-alanine [RHEA:20249]
